A KEGG organism pathway
Organism: Spiroplasma monobiae (Prokaryotes > Bacteria > Mycoplasmatota > Spiroplasma)
The steps and any description are KEGG's general ones. This genome's genes are matched to them by orthology.
Only part of this genome's gene assignments is listed here.

[Reactions]
Phosphatidate => CDP-diacylglycerol. CTP + Phosphatidate <=> Diphosphate + CDP-diacylglycerol (R01799, EC 2.7.7.41). Catalysed by phosphatidate cytidylyltransferase: cdsA (SMONO_v1c05640).
sn-Glycerol 3-phosphate <=> Glycerone phosphate. sn-Glycerol 3-phosphate + NAD+ <=> Glycerone phosphate + NADH + H+ (R00842, EC 1.1.1.94). Catalysed by glycerol-3-phosphate dehydrogenase (NAD(P)+): gpsA (SMONO_v1c02440).
1-Acyl-sn-glycerol 3-phosphate => Phosphatidate. Phosphatidate + CoA <=> 1-Acyl-sn-glycerol 3-phosphate + Acyl-CoA (R02241, EC 2.3.1.51). Catalysed by 1-acyl-sn-glycerol-3-phosphate acyltransferase: plsC (SMONO_v1c05730).
sn-Glycerol 3-phosphate <=> Glycerone phosphate. sn-Glycerol 3-phosphate + NADP+ <=> Glycerone phosphate + NADPH + H+ (R00844, EC 1.1.1.94). Catalysed by glycerol-3-phosphate dehydrogenase (NAD(P)+): gpsA.
sn-Glycerol 3-phosphate => 1-Acyl-sn-glycerol 3-phosphate. Acyl phosphate + sn-Glycerol 3-phosphate <=> 1-Acyl-sn-glycerol 3-phosphate + Orthophosphate (R12241, EC 2.3.1.275). Catalysed by acyl phosphate:glycerol-3-phosphate acyltransferase: plsY (SMONO_v1c04140).
CDP-diacylglycerol => Phosphatidylglycerophosphate. CDP-diacylglycerol + sn-Glycerol 3-phosphate <=> CMP + Phosphatidylglycerophosphate (R01801, EC 2.7.8.5). Catalysed by CDP-diacylglycerol---glycerol-3-phosphate 3-phosphatidyltransferase: pgsA (SMONO_v1c06890).

Name of this pathway: Glycerophospholipid metabolism - Spiroplasma monobiae
KEGG pathway smoo00564
Class: Metabolism > Lipid metabolism
